Pathway: Fluorobenzoate degradation - Sulfurifustis variabilis
KEGG pathway sva00364
Organism: Sulfurifustis variabilis (Prokaryotes > Bacteria > other Gammaproteobacteria > Sulfurifustis)
Genes are placed on KEGG's reference pathway by orthology. The organism may not use every step.
Class: Metabolism > Xenobiotics biodegradation and metabolism

Reactions:
- 5-Fluoromuconolactone => 2-Maleylacetate. 5-Fluoromuconolactone + H2O <=> 2-Maleylacetate + Hydrofluoric acid (R08120, EC 3.1.1.45). Catalysed by carboxymethylenebutenolidase: SVA_0296, SVA_1502.
- 4-Fluoromuconolactone => 2-Maleylacetate. 4-Fluoromuconolactone + H2O <=> 2-Maleylacetate + Hydrofluoric acid (R08121, EC 3.1.1.45). Catalysed by carboxymethylenebutenolidase: SVA_0296, SVA_1502.
